Organism: Oryza alta
Source: MapMan bin assignment (PLAZA 5.0)

Genes assigned to this bin (9):
GWHGAZTO042660, GWHGAZTO092933, GWHGAZTO042659, GWHGAZTO023149, GWHGAZTO090322, GWHGAZTO023150, GWHGAZTO001579, GWHGAZTO013361, GWHGAZTO045454

MapMan bin: Solute transport > carrier-mediated transport > APC superfamily > aromatic amino acid transporter (HAAAP)
Identifier: 24.2.3.8
Parent bin: Solute transport > carrier-mediated transport > APC superfamily
